# CDH13
Organism: Canis lupus familiaris

Ligands in cell-cell communication lists:
- ADIPOQ: listed by ConnectomeDB2025; inferred from the human pair; PMID 15210937